Organism: Phyllostachys edulis
Source: MapMan bin assignment (PLAZA 5.0)

Genes assigned to this bin (5):
PH02Gene26714, PH02Gene20351, PH02Gene07710, PH02Gene43723, PH02Gene00516

MapMan bin: Cell wall organisation > cutin and suberin > cuticular lipid formation > fatty acyl omega-hydroxylase (CYP86A)
Identifier: 21.9.1.1
Parent bin: Cell wall organisation > cutin and suberin > cuticular lipid formation
